# Integrated stress response (ISR) signaling pathway - Synechocystis sp. PCC 6803
KEGG pathway syz04156
Organism: Synechocystis sp. PCC 6803 (Prokaryotes > Bacteria > Cyanobacteriota > Synechocystis)
Derived from the reference map by orthology, which does not show that the pathway is active here.
Class: Cellular Processes > Cell growth and death

Genes:
* htpG (MYO_131510): heat shock protein [K04079]
* trnI (MYO_115870): tRNA-Ile [K14230]
* trnfM (MYO_125260): tRNA-Met [K14230]
* dnaK (MYO_121160): DnaK protein [K04043]
* dnaK (MYO_123510): DnaK protein [K04043]
* dnaK (MYO_15530): DnaK protein [K04043]
* groEL-2 (MYO_123010): 60kD chaperonin 2 [K04077; EC 5.6.1.7]
* groEL (MYO_18420): 60kD chaperonin 1 [K04077; EC 5.6.1.7]
